Pathway: Sphingolipid metabolism - Burkholderia thailandensis E254
KEGG pathway bthe00600
Organism: Burkholderia thailandensis E254 (Prokaryotes > Bacteria > Betaproteobacteria > Burkholderia)
The steps and any description are KEGG's general ones. This genome's genes are matched to them by orthology.
Class: Metabolism > Lipid metabolism

Reactions:
* N-Acylsphingosine => Glucosylceramide. UDP-glucose + N-Acylsphingosine <=> UDP + Glucosylceramide (R01497, EC 2.4.1.80). Catalysed by ceramide glucosyltransferase: BTN_1279, BTN_3318.
* Sphingosine 1-phosphate => Ethanolamine phosphate. Sphingosine 1-phosphate <=> Ethanolamine phosphate + Hexadecenal (R06516, EC 4.1.2.27). Catalysed by sphinganine-1-phosphate aldolase: BTN_5097, BTN_5099.
* Sphinganine 1-phosphate => Ethanolamine phosphate. Sphinganine 1-phosphate <=> Ethanolamine phosphate + Hexadecanal (R02464, EC 4.1.2.27). Catalysed by sphinganine-1-phosphate aldolase: BTN_5097, BTN_5099.
* Gangliotriaosylceramide-II3 sulfate => Lactosylceramide sulfate. Gangliotriaosylceramide-II3 sulfate + H2O <=> Lactosylceramide sulfate + N-Acetyl-D-galactosamine (R12963, EC 3.2.1.52). Catalysed by hexosaminidase: chb (BTN_1463).
* Globoside => alpha-D-Galactosyl-(1->4)-beta-D-galactosyl-(1->4)-beta-D-glucosyl-(1<->1)-ceramide. alpha-D-Galactosyl-(1->4)-beta-D-galactosyl-(1->4)-beta-D-glucosyl-(1<->1)-ceramide + N-Acetyl-D-galactosamine <=> Globoside + H2O (R04184, EC 3.2.1.52). Catalysed by hexosaminidase: chb.
* N-Acetyl-D-galactosaminyl-(N-acetylneuraminyl)-D-galactosyl-D-glucosylceramide => GM3. N-Acetyl-D-galactosaminyl-(N-acetylneuraminyl)-D-galactosyl-D-glucosylceramide + H2O <=> GM3 + N-Acetyl-D-galactosamine (R04586, EC 3.2.1.52). Catalysed by hexosaminidase: chb.
* GA2 => Lactosylceramide. GA2 + H2O <=> Lactosylceramide + N-Acetyl-D-galactosamine (R03492, EC 3.2.1.52). Catalysed by hexosaminidase: chb.
